# Multi-process regulation > Programmed Cell Death (PCD) system > PCD regulatory factor (ILP)

Organism: Lupinus albus
Source: MapMan bin assignment (PLAZA 5.0)

Genes assigned to this bin (4):
Lalb_Chr13g0294001, Lalb_Chr13g0302441, Lalb_Chr07g0187511, Lalb_Chr25g0285231

Identifier: 27.2.10
Parent bin: Multi-process regulation > Programmed Cell Death (PCD) system
